One subsystem of EMBL GEMs Fuerstia marisgermanicae NH11, a genome-scale metabolic model of Fuerstia marisgermanicae NH11: 10 reactions and 14 genes.
The model file names no subsystems; reactions are grouped by the subsystem or pathway that their identifiers have in BiGG, VMH, KEGG or MetaCyc, so a group may be only a fragment of its pathway.

1. D-serine dehydrogenase
   NADP+ + D-Serine ⇌ 2-Aminomalonate semialdehyde + H+ + NADPH  (cytosol)
   Genes: WP_077022365.1 or WP_077022768.1

2. L-serine dehydrogenase, EC 1.1.1.276
   NADP+ + L-Serine ⇌ 2-Aminomalonate semialdehyde + H+ + NADPH  (cytosol)
   Genes: WP_077022365.1 or WP_077022768.1

3. Glycerate kinase, EC 2.7.1.31
   ATP + (R)-Glycerate → D-Glycerate 2-phosphate + ADP + H+  (cytosol)
   Genes: WP_077027560.1

4. Phosphoglycerate dehydrogenase, EC 1.1.1.95
   3-Phospho-D-glycerate + NAD+ → 3-Phosphohydroxypyruvate + H+ + NADH  (cytosol)
   Genes: WP_077022982.1 or WP_077027286.1 or WP_077027631.1

5. Phosphoserine transaminase, EC 2.6.1.52
   3-Phosphohydroxypyruvate + L-Glutamate → 2-Oxoglutarate + O-Phospho-L-serine  (cytosol)
   Genes: WP_077026923.1

6. Phosphoserine phosphatase (L-serine), EC 3.1.3.3
   H2O + O-Phospho-L-serine → Phosphate + L-Serine  (cytosol)
   Genes: WP_077022531.1

7. Glycine hydroxymethyltransferase, reversible, EC 2.1.2.1
   L-Serine + 5,6,7,8-Tetrahydrofolate ⇌ Glycine + H2O + 5,10-Methylenetetrahydrofolate  (cytosol)
   Genes: WP_077024158.1

8. Glycine C-acetyltransferase, EC 2.3.1.37
   Acetyl-CoA + Glycine ⇌ L-2-Amino-3-oxobutanoate + CoA  (cytosol)
   Genes: WP_077025562.1 or WP_083731899.1

9. L-serine deaminase, EC 4.3.1.19
   L-Serine → Ammonium + Pyruvate  (cytosol)
   Genes: WP_077027952.1 or WP_083732092.1

10. L-threonine dehydrogenase, EC 1.1.1.103
   NAD+ + L-Threonine → L-2-Amino-3-oxobutanoate + H+ + NADH  (cytosol)
   Genes: WP_077027733.1

Genes: WP_077022365.1, WP_077022768.1, WP_077024158.1, WP_077025562.1, WP_083731899.1, WP_077027560.1, WP_077022982.1, WP_077027286.1, WP_077027631.1, WP_077026923.1, WP_077022531.1, WP_077027952.1, WP_083732092.1, WP_077027733.1

Subsystem: Glycine and Serine Metabolism